D-tagatose 6-phosphate degradation in Paenibacillus durus

Class: Carbohydrate metabolism. Proteins placed by automatic annotation (unreviewed entries).

Sub-pathway: D-glyceraldehyde 3-phosphate and glycerone phosphate from D-tagatose 6-phosphate
Step 1 of 2: tagatose-6-phosphate kinase (EC 2.7.1.144). Genes: PDUR_10475 (A0A089HMF9), PDUR_07030 (A0A089HMW5)
  D-tagatofuranose 6-phosphate + ATP = D-tagatofuranose 1,6-bisphosphate + ADP + H(+) [RHEA:12420]
Step 2 of 2: tagatose-bisphosphate aldolase (EC 4.1.2.40). Genes: lacD (PDUR_14935, A0A089HQQ3)
  D-tagatofuranose 1,6-bisphosphate = D-glyceraldehyde 3-phosphate + dihydroxyacetone phosphate [RHEA:22948]
